Organism: Paraburkholderia fynbosensis. Proteins placed by automatic annotation (unreviewed entries).

Other members. Genes: shc (LMG27177_04734, A0A6J5GGZ6)

Pathway: hopanoid biosynthesis (secondary metabolite biosynthesis) in Paraburkholderia fynbosensis.
